Fructose and mannose metabolism - Chryseobacterium carnipullorum
KEGG pathway ccau00051
Organism: Chryseobacterium carnipullorum (Prokaryotes > Bacteria > Bacteroidota > Chryseobacterium)
The steps and any description are KEGG's general ones. This genome's genes are matched to them by orthology.
Class: Metabolism > Carbohydrate metabolism

GDP-Man biosynthesis, Fru-6P => GDP-Man (module M01000, complete in this genome)
1. D-Fructose 6-phosphate <=> D-Mannose 6-phosphate. D-Mannose 6-phosphate <=> D-Fructose 6-phosphate (R00772, EC 5.3.1.8). Catalysed by mannose-6-phosphate isomerase: EG346_05005.
2. D-Mannose 6-phosphate <=> D-Mannose 1-phosphate (R01818, EC 5.4.2.8). Catalysed by phosphomannomutase: glmM (EG346_06730).
3. D-Mannose 1-phosphate => GDP-mannose. GTP + D-Mannose 1-phosphate <=> Diphosphate + GDP-mannose (R00885, EC 2.7.7.13). Catalysed by mannose-1-phosphate guanylyltransferase: EG346_06270.

Further reactions
- D-Fructose 6-phosphate => D-Fructose 1,6-bisphosphate. ATP + D-Fructose 6-phosphate <=> ADP + D-Fructose 1,6-bisphosphate (R00756, EC 2.7.1.11). Catalysed by 6-phosphofructokinase 1: pfkA (EG346_10430).
- D-Fructose 1,6-bisphosphate => D-Fructose 6-phosphate. D-Fructose 1,6-bisphosphate + H2O <=> D-Fructose 6-phosphate + Orthophosphate (R00762, EC 3.1.3.11). Catalysed by fructose-1,6-bisphosphatase I: EG346_13270.
- D-Fructose 1,6-bisphosphate <=> D-Glyceraldehyde 3-phosphate. D-Fructose 1,6-bisphosphate <=> Glycerone phosphate + D-Glyceraldehyde 3-phosphate (R01068, EC 4.1.2.13). Catalysed by fructose-bisphosphate aldolase, class II: EG346_06195; fructose-bisphosphate aldolase, class I: EG346_07260.
- D-Glyceraldehyde 3-phosphate <=> Glycerone phosphate (R01015, EC 5.3.1.1). Catalysed by triosephosphate isomerase (TIM): EG346_23820.
- D-Fructose 1-phosphate <=> Glycerone phosphate + D-Glyceraldehyde (R02568, EC 4.1.2.13). Catalysed by fructose-bisphosphate aldolase, class II: EG346_06195; fructose-bisphosphate aldolase, class I: EG346_07260.
- D-Allose 6-phosphate <=> D-Allulose 6-phosphate (R09030, EC 5.3.1.6). Catalysed by ribose 5-phosphate isomerase B: rpiB (EG346_06485), EG346_19865.
- L-Fucose => L-Fucono-1,5-lactone. L-Fucose + NAD+ <=> L-Fucono-1,5-lactone + NADH + H+ (R08926, EC 1.1.1.122). Catalysed by D-threo-aldose 1-dehydrogenase: EG346_18990.

Modules complete in this genome
- GDP-Man biosynthesis, Fru-6P => GDP-Man (M01000)
